Upstream protein: Ocm
Organism: Rattus norvegicus (translated from human by orthology)
Modification: phosphorylation
Evidence: text mining, prediction, high-throughput screens or automatic expansion of pathway diagrams; not curated as such by hand; the effect may be indirect
Protein name: Oncomodulin

Proteins and sites reported downstream:
Map3k7: Ser439 [REACH; PMID 29507619]